L-methionine biosynthesis via de novo pathway in Bacillus cytotoxicus NVH 391-98

Class: Amino-acid biosynthesis. Proteins placed by automatic annotation (unreviewed entries).

Sub-pathway: L-homoserine from L-aspartate
Step 1 of 3: aspartate kinase (EC 2.7.2.4). Genes: Bcer98_1430 (A7GNP1), Bcer98_2452 (A7GRD0)
  L-aspartate + ATP = 4-phospho-L-aspartate + ADP [RHEA:23776]
Step 2 of 3: aspartate-semialdehyde dehydrogenase (EC 1.2.1.11). Genes: asd (Bcer98_2453, A7GRD1)
  L-aspartate 4-semialdehyde + phosphate + NADP(+) = 4-phospho-L-aspartate + NADPH + H(+) [RHEA:24284]
Step 3 of 3: homoserine dehydrogenase (EC 1.1.1.3). Genes: Bcer98_1496 (A7GNV3), Bcer98_3923 (A7GVE9)
  L-homoserine + NADP(+) = L-aspartate 4-semialdehyde + NADPH + H(+) [RHEA:15761]

Sub-pathway: L-methionine from L-homocysteine (MetH route)
Step 1 of 1: methionine synthase (EC 2.1.1.13). Genes: Bcer98_2983 (A7GSV2)
  (6S)-5-methyl-5,6,7,8-tetrahydrofolate + L-homocysteine = (6S)-5,6,7,8-tetrahydrofolate + L-methionine [RHEA:11172]
